# Mucin type O-glycan biosynthesis - Labrus mixtus (cuckoo wrasse)
KEGG pathway lmix00512
Organism: Labrus mixtus (cuckoo wrasse) (Eukaryotes > Animals > Fishes > other Teleostei)
Projected from a reference pathway through KEGG orthologs, so not all of it need apply to this organism.
Class: Metabolism > Glycan biosynthesis and metabolism

O-glycan biosynthesis, mucin type core (module M00056, partly present):
1) [Protein]-L-serine + UDP-N-acetyl-D-galactosamine => Tn antigen. UDP-N-acetyl-D-galactosamine + [Protein]-L-serine <=> UDP + Tn antigen (R05907, EC 2.4.1.41). Catalysed by polypeptide N-acetylgalactosaminyltransferase: 132956087, 132956089, galnt11 (132965598), 132973323, galnt18a (132973398), 132973500, galnt9 (132973923), galnt18b (132974142), galnt2 (132976908), galnt17 (132980816), galnt1 (132983976), galnt14 (132984664), 132986518, 132986536, galnt13 (132987330), 132987333, galnt3 (132987363), 132988612, 132988613, galnt6 (132990332), galnt4 (132990856), galnt12 (132990857), 132991382, galnt16 (132992862).
2) Tn antigen => Thomsen-Friedenreich antigen. UDP-D-galactose + Tn antigen <=> UDP + Thomsen-Friedenreich antigen (R05908, EC 2.4.1.122). Catalysed by glycoprotein-N-acetylgalactosamine 3-beta-galactosyltransferase: c1galt1lb (132977764), 132977765, 132977772, 132977773, c1galt1la (132989419); C1GALT1-specific chaperone 1: c1galt1c1 (132982155).
3) Thomsen-Friedenreich antigen => (Gal)1 (GalNAc)1 (GlcNAc)1 (Ser/Thr)1. UDP-N-acetyl-D-glucosamine + Thomsen-Friedenreich antigen <=> UDP + G00025 (R05912, EC 2.4.1.102). Catalysed by beta-1,3-galactosyl-O-glycosyl-glycoprotein beta-1,6-N-acetylglucosaminyltransferase: 132974685; N-acetylglucosaminyltransferase 3, mucin type: gcnt3 (132972500); beta-1,6-N-acetylglucosaminyltransferase 4: 132992466.
4) From the product of step 1: Tn antigen => (GalNAc)1 (GlcNAc)1 (Ser/Thr)1. Reaction R05909. No gene is listed for this step.
5) (GalNAc)1 (GlcNAc)1 (Ser/Thr)1 => (GalNAc)1 (GlcNAc)2 (Ser/Thr)1. UDP-N-acetyl-D-glucosamine + G00028 <=> UDP + G00029 (R05915, EC 2.4.1.148). Catalysed by N-acetylglucosaminyltransferase 3, mucin type: gcnt3.
6) From the product of step 1: Tn antigen => (GalNAc)1 (GlcNAc)1 (Ser/Thr)1. UDP-N-acetyl-D-glucosamine + Tn antigen <=> UDP + G00031 (R05910, EC 2.4.1.102). Catalysed by beta-1,3-galactosyl-O-glycosyl-glycoprotein beta-1,6-N-acetylglucosaminyltransferase: 132974685.

Further reactions:
Tn antigen => Sialyl-Tn antigen. CMP-N-acetylneuraminate + Tn antigen <=> CMP + Sialyl-Tn antigen (R05911, EC 2.4.3.3). Catalysed by alpha-N-acetylgalactosaminide alpha-2,6-sialyltransferase (sialyltransferase 7A): 132955390, 132955916, 132976078.
Thomsen-Friedenreich antigen => Sialyl T antigen. CMP-N-acetylneuraminate + Thomsen-Friedenreich antigen <=> CMP + Sialyl T antigen (R05913, EC 2.4.3.4). Catalysed by beta-galactoside alpha-2,3-sialyltransferase (sialyltransferase 4A): 132991183; beta-galactoside alpha-2,3-sialyltransferase (sialyltransferase 4B): st3gal2 (132973465).
Sialyl T antigen => (Gal)1 (GalNAc)1 (Neu5Ac)2 (Ser/Thr)1. CMP-N-acetylneuraminate + Sialyl T antigen <=> CMP + G00027 (R05914, EC 2.4.3.3, 2.4.3.7). Catalysed by N-acetylgalactosaminide alpha-2,6-sialyltransferase (sialyltransferase 7C): st6galnac3 (132979381); N-acetylgalactosaminide alpha-2,6-sialyltransferase (sialyltransferase 7D): st6galnac4 (132992135); alpha-N-acetylgalactosaminide alpha-2,6-sialyltransferase (sialyltransferase 7A): 132955390, 132955916, 132976078; alpha-N-acetylgalactosaminide alpha-2,6-sialyltransferase (sialyltransferase 7B): st6galnac (132955155), 132955181, 132955399.
Thomsen-Friedenreich antigen => (Gal)1 (GalNAc)1 (Neu5Ac)1 (Ser/Thr)1. CMP-N-acetylneuraminate + Thomsen-Friedenreich antigen <=> CMP + G10794 (R12704, EC 2.4.3.3). Catalysed by alpha-N-acetylgalactosaminide alpha-2,6-sialyltransferase (sialyltransferase 7A): 132955390, 132955916, 132976078; alpha-N-acetylgalactosaminide alpha-2,6-sialyltransferase (sialyltransferase 7B): st6galnac, 132955181, 132955399.
Thomsen-Friedenreich antigen => (Gal)1 (GalNAc)1 (GlcNAc)1 (Ser/Thr)1. UDP-N-acetyl-D-glucosamine + Thomsen-Friedenreich antigen <=> UDP + G13153 (R12705). Catalysed by beta-1,3-N-acetylglucosaminyltransferase 3: 132966730, 132979987, 132988701, 132988742.
(GalNAc)1 (GlcNAc)1 (Ser/Thr)1 => (Gal)1 (GalNAc)1 (GlcNAc)1 (Ser/Thr)1. UDP-D-galactose + G00031 <=> UDP + G00032 (R07628, EC 2.4.1.-). Catalysed by beta-1,4-galactosyltransferase 5: b4galt5 (132989511).
